# Kalax.0200s0025 targets

Organism: Kalanchoe marnieriana
Source: PlantRegMap
Method: promoter scan with the factor's binding motif, no further support

Genes with the motif in their promoter (1025):
Kalax.0001s0010, Kalax.0001s0021, Kalax.0001s0040, Kalax.0001s0105, Kalax.0001s0140, Kalax.0001s0155, Kalax.0002s0045, Kalax.0002s0075, Kalax.0002s0269, Kalax.0002s0270, Kalax.0002s0318, Kalax.0003s0031, Kalax.0003s0035, Kalax.0003s0233, Kalax.0004s0021, Kalax.0004s0032, Kalax.0004s0202, Kalax.0004s0224, Kalax.0004s0241, Kalax.0004s0268, Kalax.0004s0288, Kalax.0004s0308, Kalax.0005s0007, Kalax.0005s0116, Kalax.0005s0152,
Kalax.0005s0155, Kalax.0005s0157, Kalax.0005s0166, Kalax.0005s0215, Kalax.0005s0291, Kalax.0005s0302, Kalax.0006s0031, Kalax.0006s0051, Kalax.0006s0169, Kalax.0006s0244, Kalax.0006s0258, Kalax.0007s0050, Kalax.0007s0142, Kalax.0007s0143, Kalax.0007s0159, Kalax.0007s0165, Kalax.0007s0204, Kalax.0008s0100, Kalax.0008s0103, Kalax.0008s0172, Kalax.0009s0024, Kalax.0009s0025, Kalax.0009s0119, Kalax.0009s0182, Kalax.0010s0078,
Kalax.0010s0098, Kalax.0010s0163, Kalax.0010s0271, Kalax.0011s0012, Kalax.0011s0067, Kalax.0011s0120, Kalax.0011s0142, Kalax.0011s0203, Kalax.0012s0004, Kalax.0012s0076, Kalax.0012s0140, Kalax.0012s0169, Kalax.0012s0178, Kalax.0013s0074, Kalax.0013s0089, Kalax.0013s0093, Kalax.0013s0100, Kalax.0013s0129, Kalax.0013s0167, Kalax.0013s0176, Kalax.0013s0191, Kalax.0013s0219, Kalax.0013s0243, Kalax.0014s0069, Kalax.0014s0111,
Kalax.0014s0121, Kalax.0015s0032, Kalax.0015s0054, Kalax.0015s0169, Kalax.0015s0198, Kalax.0016s0024, Kalax.0016s0033, Kalax.0016s0037, Kalax.0016s0062, Kalax.0016s0069, Kalax.0016s0109, Kalax.0016s0114, Kalax.0016s0126, Kalax.0017s0050, Kalax.0017s0063, Kalax.0017s0074, Kalax.0018s0003, Kalax.0018s0107, Kalax.0018s0108, Kalax.0018s0138, Kalax.0018s0172, Kalax.0018s0173, Kalax.0019s0103, Kalax.0019s0130, Kalax.0020s0090,
Kalax.0020s0091, Kalax.0020s0098, Kalax.0020s0149, Kalax.0020s0190, Kalax.0021s0001, Kalax.0021s0017, Kalax.0021s0081, Kalax.0021s0091, Kalax.0022s0009, Kalax.0022s0086, Kalax.0022s0100, Kalax.0022s0110, Kalax.0022s0158, Kalax.0022s0191, Kalax.0023s0012, Kalax.0023s0044, Kalax.0023s0134, Kalax.0023s0151, Kalax.0024s0010, Kalax.0024s0052, Kalax.0024s0073, Kalax.0024s0124, Kalax.0024s0130, Kalax.0024s0160, Kalax.0024s0173,
Kalax.0024s0181, Kalax.0025s0108, Kalax.0025s0116, Kalax.0025s0140, Kalax.0026s0099, Kalax.0026s0136, Kalax.0026s0166, Kalax.0026s0176, Kalax.0026s0191, Kalax.0027s0067, Kalax.0027s0070, Kalax.0027s0122, Kalax.0028s0076, Kalax.0028s0138, Kalax.0028s0154, Kalax.0028s0155, Kalax.0029s0060, Kalax.0029s0063, Kalax.0029s0151, Kalax.0029s0152, Kalax.0029s0162, Kalax.0030s0012, Kalax.0030s0021, Kalax.0030s0023, Kalax.0030s0031,
Kalax.0030s0050, Kalax.0030s0087, Kalax.0030s0101, Kalax.0031s0021, Kalax.0031s0061, Kalax.0031s0090, Kalax.0032s0016, Kalax.0032s0026, Kalax.0032s0067, Kalax.0032s0130, Kalax.0033s0105, Kalax.0033s0116, Kalax.0033s0124, Kalax.0034s0017, Kalax.0034s0018, Kalax.0034s0038, Kalax.0034s0049, Kalax.0034s0098, Kalax.0034s0099, Kalax.0034s0123, Kalax.0034s0173, Kalax.0034s0194, Kalax.0035s0004, Kalax.0035s0026, Kalax.0035s0061,
Kalax.0035s0115, Kalax.0036s0113, Kalax.0037s0069, Kalax.0037s0096, Kalax.0038s0047, Kalax.0038s0095, Kalax.0038s0103, Kalax.0038s0104, Kalax.0038s0115, Kalax.0038s0139, Kalax.0038s0152, Kalax.0039s0032, Kalax.0039s0104, Kalax.0039s0142, Kalax.0039s0144, Kalax.0039s0157, Kalax.0039s0174, Kalax.0040s0069, Kalax.0040s0097, Kalax.0041s0039, Kalax.0041s0040, Kalax.0041s0095, Kalax.0041s0099, Kalax.0041s0127, Kalax.0042s0017,
Kalax.0042s0018, Kalax.0042s0030, Kalax.0042s0048, Kalax.0043s0079, Kalax.0043s0122, Kalax.0043s0130, Kalax.0044s0080, Kalax.0044s0137, Kalax.0044s0155, Kalax.0044s0157, Kalax.0045s0026, Kalax.0045s0063, Kalax.0045s0087, Kalax.0046s0085, Kalax.0046s0098, Kalax.0047s0028, Kalax.0047s0082, Kalax.0047s0120, Kalax.0048s0036, Kalax.0048s0038, Kalax.0048s0045, Kalax.0048s0104, Kalax.0049s0095, Kalax.0049s0116, Kalax.0049s0138,
Kalax.0049s0139, Kalax.0049s0149, Kalax.0050s0005, Kalax.0051s0034, Kalax.0051s0072, Kalax.0052s0065, Kalax.0052s0071, Kalax.0053s0014, Kalax.0053s0066, Kalax.0053s0068, Kalax.0053s0069, Kalax.0053s0115, Kalax.0054s0075, Kalax.0055s0030, Kalax.0055s0065, Kalax.0055s0122, Kalax.0056s0001, Kalax.0057s0011, Kalax.0057s0035, Kalax.0057s0084, Kalax.0057s0094, Kalax.0059s0015, Kalax.0059s0050, Kalax.0060s0025, Kalax.0060s0080,
Kalax.0061s0010, Kalax.0061s0019, Kalax.0061s0023, Kalax.0061s0102, Kalax.0061s0105, Kalax.0062s0083, Kalax.0063s0021, Kalax.0063s0089, Kalax.0063s0130, Kalax.0064s0076, Kalax.0064s0081, Kalax.0064s0121, Kalax.0065s0006, Kalax.0065s0014, Kalax.0065s0033, Kalax.0065s0073, Kalax.0065s0086, Kalax.0066s0069, Kalax.0066s0081, Kalax.0067s0007, Kalax.0067s0008, Kalax.0067s0092, Kalax.0068s0027, Kalax.0068s0051, Kalax.0068s0102,
Kalax.0069s0018, Kalax.0071s0032, Kalax.0073s0015, Kalax.0073s0066, Kalax.0073s0069, Kalax.0073s0070, Kalax.0073s0076, Kalax.0075s0045, Kalax.0075s0074, Kalax.0076s0009, Kalax.0077s0083, Kalax.0078s0030, Kalax.0079s0014, Kalax.0079s0021, Kalax.0079s0025, Kalax.0080s0048, Kalax.0080s0064, Kalax.0081s0015, Kalax.0081s0031, Kalax.0081s0043, Kalax.0082s0008, Kalax.0082s0043, Kalax.0082s0061, Kalax.0084s0030, Kalax.0084s0042,
Kalax.0084s0043, Kalax.0084s0052, Kalax.0084s0080, Kalax.0085s0077, Kalax.0086s0009, Kalax.0086s0068, Kalax.0088s0019, Kalax.0088s0023, Kalax.0088s0040, Kalax.0089s0056, Kalax.0090s0009, Kalax.0090s0010, Kalax.0091s0007, Kalax.0091s0071, Kalax.0091s0102, Kalax.0092s0001, Kalax.0092s0002, Kalax.0092s0080, Kalax.0093s0038, Kalax.0093s0062, Kalax.0093s0064, Kalax.0094s0003, Kalax.0094s0011, Kalax.0094s0040, Kalax.0095s0026,
Kalax.0095s0035, Kalax.0096s0075, Kalax.0098s0030, Kalax.0098s0044, Kalax.0098s0071, Kalax.0099s0032, Kalax.0099s0036, Kalax.0099s0075, Kalax.0100s0014, Kalax.0100s0093, Kalax.0101s0028, Kalax.0102s0009, Kalax.0102s0027, Kalax.0102s0037, Kalax.0102s0075, Kalax.0102s0077, Kalax.0103s0049, Kalax.0104s0050, Kalax.0104s0052, Kalax.0104s0053, Kalax.0105s0031, Kalax.0108s0026, Kalax.0109s0020, Kalax.0110s0055, Kalax.0111s0037,
Kalax.0111s0068, Kalax.0111s0074, Kalax.0111s0075, Kalax.0112s0020, Kalax.0112s0021, Kalax.0112s0093, Kalax.0113s0004, Kalax.0114s0083, Kalax.0114s0094, Kalax.0115s0022, Kalax.0115s0083, Kalax.0115s0090, Kalax.0118s0022, Kalax.0118s0023, Kalax.0118s0041, Kalax.0119s0048, Kalax.0119s0051, Kalax.0120s0003, Kalax.0120s0023, Kalax.0122s0045, Kalax.0123s0045, Kalax.0124s0004, Kalax.0124s0022, Kalax.0126s0014, Kalax.0126s0020,
Kalax.0127s0077, Kalax.0128s0013, Kalax.0128s0033, Kalax.0128s0038, Kalax.0129s0021, Kalax.0129s0041, Kalax.0130s0067, Kalax.0130s0072, Kalax.0130s0073, Kalax.0131s0028, Kalax.0132s0015, Kalax.0132s0060, Kalax.0132s0080, Kalax.0132s0084, Kalax.0133s0009, Kalax.0133s0032, Kalax.0134s0031, Kalax.0135s0011, Kalax.0135s0062, Kalax.0136s0018, Kalax.0136s0084, Kalax.0136s0089, Kalax.0136s0112, Kalax.0136s0113, Kalax.0137s0073,
Kalax.0138s0030, Kalax.0139s0062, Kalax.0141s0005, Kalax.0142s0087, Kalax.0142s0089, Kalax.0143s0010, Kalax.0143s0045, Kalax.0144s0001, Kalax.0144s0007, Kalax.0144s0023, Kalax.0144s0032, Kalax.0144s0062, Kalax.0145s0028, Kalax.0146s0038, Kalax.0149s0020, Kalax.0149s0061, Kalax.0150s0011, Kalax.0151s0059, Kalax.0152s0049, Kalax.0152s0064, Kalax.0152s0065, Kalax.0152s0066, Kalax.0152s0094, Kalax.0153s0010, Kalax.0153s0022,
Kalax.0154s0005, Kalax.0155s0031, Kalax.0155s0037, Kalax.0155s0049, Kalax.0156s0038, Kalax.0156s0061, Kalax.0158s0020, Kalax.0158s0069, Kalax.0160s0036, Kalax.0160s0049, Kalax.0160s0050, Kalax.0160s0058, Kalax.0161s0005, Kalax.0161s0020, Kalax.0161s0028, Kalax.0162s0029, Kalax.0162s0031, Kalax.0162s0035, Kalax.0162s0047, Kalax.0162s0055, Kalax.0163s0057, Kalax.0164s0032, Kalax.0164s0033, Kalax.0164s0092, Kalax.0164s0096,
Kalax.0168s0049, Kalax.0168s0059, Kalax.0168s0063, Kalax.0169s0005, Kalax.0169s0014, Kalax.0169s0017, Kalax.0170s0024, Kalax.0171s0008, Kalax.0171s0035, Kalax.0173s0013, Kalax.0174s0058, Kalax.0176s0023, Kalax.0176s0024, Kalax.0177s0019, Kalax.0177s0082, Kalax.0181s0020, Kalax.0181s0045, Kalax.0181s0047, Kalax.0182s0034, Kalax.0182s0040, Kalax.0184s0003, Kalax.0185s0023, Kalax.0185s0024, Kalax.0186s0003, Kalax.0186s0004,
Kalax.0186s0013, Kalax.0187s0063, Kalax.0189s0002, Kalax.0189s0006, Kalax.0192s0023, Kalax.0193s0004, Kalax.0194s0029, Kalax.0194s0035, Kalax.0195s0001, Kalax.0195s0003, Kalax.0196s0017, Kalax.0196s0018, Kalax.0198s0022, Kalax.0198s0025, Kalax.0199s0011, Kalax.0199s0022, Kalax.0200s0024, Kalax.0203s0014, Kalax.0204s0086, Kalax.0205s0001, Kalax.0207s0010, Kalax.0207s0015, Kalax.0208s0022, Kalax.0208s0025, Kalax.0209s0052,
Kalax.0210s0006, Kalax.0210s0025, Kalax.0210s0074, Kalax.0211s0016, Kalax.0216s0042, Kalax.0217s0001, Kalax.0217s0003, Kalax.0217s0015, Kalax.0217s0039, Kalax.0217s0063, Kalax.0218s0010, Kalax.0218s0069, Kalax.0219s0030, Kalax.0220s0028, Kalax.0224s0032, Kalax.0224s0036, Kalax.0226s0004, Kalax.0226s0055, Kalax.0227s0007, Kalax.0227s0029, Kalax.0228s0012, Kalax.0228s0013, Kalax.0229s0020, Kalax.0230s0049, Kalax.0230s0055,
Kalax.0231s0045, Kalax.0231s0050, Kalax.0233s0048, Kalax.0234s0044, Kalax.0235s0018, Kalax.0236s0005, Kalax.0236s0032, Kalax.0236s0058, Kalax.0237s0016, Kalax.0237s0020, Kalax.0237s0052, Kalax.0238s0044, Kalax.0239s0032, Kalax.0241s0022, Kalax.0241s0029, Kalax.0241s0031, Kalax.0241s0033, Kalax.0241s0053, Kalax.0242s0004, Kalax.0243s0014, Kalax.0243s0024, Kalax.0243s0040, Kalax.0249s0002, Kalax.0250s0016, Kalax.0250s0025,
Kalax.0251s0035, Kalax.0252s0007, Kalax.0252s0008, Kalax.0252s0010, Kalax.0252s0039, Kalax.0253s0047, Kalax.0255s0029, Kalax.0256s0026, Kalax.0258s0026, Kalax.0261s0032, Kalax.0263s0008, Kalax.0263s0019, Kalax.0264s0002, Kalax.0264s0032, Kalax.0264s0036, Kalax.0265s0001, Kalax.0265s0013, Kalax.0266s0009, Kalax.0266s0038, Kalax.0267s0030, Kalax.0267s0043, Kalax.0269s0028, Kalax.0269s0045, Kalax.0270s0006, Kalax.0270s0009,
Kalax.0270s0024, Kalax.0271s0002, Kalax.0273s0043, Kalax.0275s0045, Kalax.0275s0053, Kalax.0276s0001, Kalax.0276s0023, Kalax.0277s0042, Kalax.0278s0040, Kalax.0278s0051, Kalax.0279s0035, Kalax.0280s0004, Kalax.0282s0014, Kalax.0283s0027, Kalax.0283s0028, Kalax.0284s0029, Kalax.0287s0002, Kalax.0288s0026, Kalax.0288s0027, Kalax.0291s0005, Kalax.0291s0040, Kalax.0292s0049, Kalax.0294s0027, Kalax.0295s0015, Kalax.0295s0017,
Kalax.0298s0044, Kalax.0299s0028, Kalax.0301s0022, Kalax.0302s0036, Kalax.0303s0013, Kalax.0305s0019, Kalax.0305s0031, Kalax.0306s0019, Kalax.0308s0016, Kalax.0308s0034, Kalax.0309s0008, Kalax.0310s0044, Kalax.0310s0057, Kalax.0311s0015, Kalax.0311s0017, Kalax.0311s0034, Kalax.0312s0009, Kalax.0312s0031, Kalax.0316s0002, Kalax.0319s0025, Kalax.0320s0008, Kalax.0321s0019, Kalax.0322s0020, Kalax.0322s0034, Kalax.0322s0035,
Kalax.0324s0023, Kalax.0324s0024, Kalax.0334s0042, Kalax.0336s0018, Kalax.0337s0028, Kalax.0340s0031, Kalax.0340s0037, Kalax.0341s0021, Kalax.0341s0047, Kalax.0341s0052, Kalax.0341s0053, Kalax.0343s0015, Kalax.0345s0001, Kalax.0345s0037, Kalax.0346s0011, Kalax.0347s0024, Kalax.0348s0035, Kalax.0349s0006, Kalax.0349s0007, Kalax.0352s0018, Kalax.0352s0030, Kalax.0353s0009, Kalax.0353s0017, Kalax.0356s0005, Kalax.0356s0017,
Kalax.0360s0047, Kalax.0362s0003, Kalax.0365s0007, Kalax.0365s0014, Kalax.0368s0005, Kalax.0368s0006, Kalax.0369s0019, Kalax.0369s0020, Kalax.0371s0005, Kalax.0373s0009, Kalax.0375s0050, Kalax.0376s0006, Kalax.0377s0005, Kalax.0377s0008, Kalax.0377s0023, Kalax.0377s0025, Kalax.0377s0034, Kalax.0377s0040, Kalax.0379s0029, Kalax.0379s0030, Kalax.0380s0021, Kalax.0380s0027, Kalax.0383s0003, Kalax.0384s0009, Kalax.0384s0011,
Kalax.0385s0041, Kalax.0390s0010, Kalax.0390s0011, Kalax.0394s0017, Kalax.0395s0018, Kalax.0399s0021, Kalax.0400s0013, Kalax.0400s0018, Kalax.0401s0016, Kalax.0403s0034, Kalax.0405s0009, Kalax.0406s0008, Kalax.0409s0023, Kalax.0409s0035, Kalax.0414s0035, Kalax.0416s0022, Kalax.0420s0020, Kalax.0421s0022, Kalax.0422s0005, Kalax.0422s0023, Kalax.0422s0027, Kalax.0423s0006, Kalax.0424s0023, Kalax.0428s0013, Kalax.0429s0009,
Kalax.0429s0017, Kalax.0429s0025, Kalax.0429s0026, Kalax.0433s0003, Kalax.0435s0013, Kalax.0437s0011, Kalax.0439s0008, Kalax.0440s0015, Kalax.0441s0004, Kalax.0441s0034, Kalax.0442s0031, Kalax.0442s0036, Kalax.0443s0016, Kalax.0445s0028, Kalax.0450s0040, Kalax.0451s0001, Kalax.0451s0053, Kalax.0451s0054, Kalax.0453s0008, Kalax.0455s0018, Kalax.0455s0019, Kalax.0456s0005, Kalax.0459s0015, Kalax.0463s0002, Kalax.0463s0020,
Kalax.0463s0024, Kalax.0464s0014, Kalax.0467s0005, Kalax.0467s0010, Kalax.0468s0004, Kalax.0468s0015, Kalax.0471s0031, Kalax.0472s0004, Kalax.0472s0016, Kalax.0473s0019, Kalax.0481s0007, Kalax.0481s0032, Kalax.0481s0035, Kalax.0483s0013, Kalax.0483s0023, Kalax.0485s0003, Kalax.0485s0008, Kalax.0487s0036, Kalax.0489s0006, Kalax.0489s0013, Kalax.0492s0011, Kalax.0492s0045, Kalax.0492s0046, Kalax.0493s0002, Kalax.0493s0057,
Kalax.0493s0058, Kalax.0494s0008, Kalax.0495s0030, Kalax.0496s0023, Kalax.0499s0023, Kalax.0505s0017, Kalax.0506s0018, Kalax.0512s0009, Kalax.0512s0023, Kalax.0513s0001, Kalax.0513s0002, Kalax.0516s0028, Kalax.0518s0013, Kalax.0522s0005, Kalax.0522s0006, Kalax.0522s0030, Kalax.0523s0013, Kalax.0524s0006, Kalax.0525s0010, Kalax.0526s0026, Kalax.0527s0025, Kalax.0530s0035, Kalax.0536s0017, Kalax.0538s0015, Kalax.0540s0008,
Kalax.0541s0024, Kalax.0541s0028, Kalax.0544s0010, Kalax.0544s0031, Kalax.0544s0042, Kalax.0547s0006, Kalax.0547s0008, Kalax.0550s0030, Kalax.0551s0015, Kalax.0552s0008, Kalax.0554s0001, Kalax.0556s0008, Kalax.0558s0006, Kalax.0558s0007, Kalax.0560s0021, Kalax.0562s0016, Kalax.0564s0015, Kalax.0564s0017, Kalax.0567s0022, Kalax.0567s0023, Kalax.0568s0002, Kalax.0568s0022, Kalax.0568s0027, Kalax.0568s0029, Kalax.0572s0001,
Kalax.0573s0008, Kalax.0581s0016, Kalax.0582s0016, Kalax.0590s0004, Kalax.0591s0005, Kalax.0591s0013, Kalax.0592s0002, Kalax.0592s0021, Kalax.0595s0002, Kalax.0596s0017, Kalax.0596s0021, Kalax.0598s0007, Kalax.0601s0023, Kalax.0602s0021, Kalax.0605s0009, Kalax.0606s0014, Kalax.0611s0013, Kalax.0611s0014, Kalax.0612s0005, Kalax.0614s0028, Kalax.0622s0019, Kalax.0622s0024, Kalax.0622s0032, Kalax.0624s0003, Kalax.0624s0006,
Kalax.0628s0012, Kalax.0634s0009, Kalax.0635s0017, Kalax.0637s0016, Kalax.0640s0003, Kalax.0643s0015, Kalax.0646s0020, Kalax.0646s0028, Kalax.0647s0013, Kalax.0649s0001, Kalax.0651s0008, Kalax.0652s0019, Kalax.0653s0007, Kalax.0655s0006, Kalax.0659s0018, Kalax.0665s0010, Kalax.0667s0009, Kalax.0670s0001, Kalax.0670s0012, Kalax.0670s0024, Kalax.0671s0001, Kalax.0672s0025, Kalax.0672s0026, Kalax.0674s0006, Kalax.0682s0019,
Kalax.0683s0003, Kalax.0685s0014, Kalax.0688s0002, Kalax.0688s0014, Kalax.0690s0004, Kalax.0693s0014, Kalax.0693s0015, Kalax.0696s0023, Kalax.0704s0029, Kalax.0705s0015, Kalax.0706s0007, Kalax.0709s0010, Kalax.0710s0025, Kalax.0710s0027, Kalax.0711s0024, Kalax.0712s0006, Kalax.0724s0015, Kalax.0724s0021, Kalax.0732s0012, Kalax.0733s0003, Kalax.0735s0009, Kalax.0735s0010, Kalax.0739s0021, Kalax.0740s0005, Kalax.0740s0014,
Kalax.0741s0012, Kalax.0741s0021, Kalax.0742s0007, Kalax.0744s0009, Kalax.0752s0004, Kalax.0752s0032, Kalax.0752s0033, Kalax.0756s0004, Kalax.0775s0018, Kalax.0778s0006, Kalax.0780s0009, Kalax.0785s0026, Kalax.0785s0029, Kalax.0798s0008, Kalax.0801s0008, Kalax.0803s0011, Kalax.0807s0015, Kalax.0811s0011, Kalax.0819s0002, Kalax.0820s0010, Kalax.0820s0015, Kalax.0822s0014, Kalax.0823s0007, Kalax.0824s0005, Kalax.0838s0003,
Kalax.0847s0019, Kalax.0849s0009, Kalax.0854s0010, Kalax.0854s0011, Kalax.0854s0012, Kalax.0856s0015, Kalax.0866s0013, Kalax.0868s0018, Kalax.0870s0006, Kalax.0874s0006, Kalax.0882s0008, Kalax.0884s0015, Kalax.0904s0021, Kalax.0905s0005, Kalax.0905s0008, Kalax.0905s0016, Kalax.0907s0016, Kalax.0908s0009, Kalax.0913s0006, Kalax.0918s0008, Kalax.0922s0002, Kalax.0931s0010, Kalax.0935s0007, Kalax.0948s0001, Kalax.0949s0014,
Kalax.0953s0008, Kalax.0955s0016, Kalax.0958s0004, Kalax.0959s0014, Kalax.0965s0002, Kalax.0965s0006, Kalax.0973s0009, Kalax.0977s0015, Kalax.0984s0002, Kalax.0984s0010, Kalax.0984s0011, Kalax.0993s0001, Kalax.1000s0007, Kalax.1006s0011, Kalax.1011s0009, Kalax.1015s0001, Kalax.1017s0008, Kalax.1033s0004, Kalax.1037s0001, Kalax.1038s0006, Kalax.1044s0002, Kalax.1049s0008, Kalax.1051s0009, Kalax.1052s0012, Kalax.1059s0006,
Kalax.1070s0002, Kalax.1071s0006, Kalax.1078s0008, Kalax.1081s0010, Kalax.1081s0016, Kalax.1085s0007, Kalax.1092s0015, Kalax.1109s0004, Kalax.1115s0002, Kalax.1130s0003, Kalax.1135s0003, Kalax.1136s0001, Kalax.1137s0003, Kalax.1138s0009, Kalax.1142s0014, Kalax.1151s0003, Kalax.1163s0001, Kalax.1176s0012, Kalax.1177s0001, Kalax.1184s0003, Kalax.1186s0006, Kalax.1192s0006, Kalax.1194s0002, Kalax.1208s0006, Kalax.1211s0002,
Kalax.1217s0009, Kalax.1218s0007, Kalax.1247s0006, Kalax.1249s0008, Kalax.1278s0002, Kalax.1278s0004, Kalax.1282s0003, Kalax.1297s0005, Kalax.1325s0006, Kalax.1330s0001, Kalax.1335s0002, Kalax.1351s0005, Kalax.1365s0001, Kalax.1370s0002, Kalax.1386s0001, Kalax.1392s0004, Kalax.1394s0001, Kalax.1404s0001, Kalax.1411s0006, Kalax.1428s0001, Kalax.1430s0010, Kalax.1430s0013, Kalax.1438s0001, Kalax.1449s0007, Kalax.1453s0006,
Kalax.1454s0001, Kalax.1454s0003, Kalax.1507s0006, Kalax.1529s0002, Kalax.1540s0002, Kalax.1546s0003, Kalax.1549s0002, Kalax.1560s0002, Kalax.1568s0002, Kalax.1578s0001, Kalax.1589s0003, Kalax.1591s0001, Kalax.1591s0003, Kalax.1605s0002, Kalax.1612s0003, Kalax.1741s0002, Kalax.1758s0001, Kalax.1924s0003, Kalax.2016s0001, Kalax.2070s0001, Kalax.2229s0001, Kalax.2294s0001, Kalax.2359s0001, Kalax.2496s0001, Kalax.2667s0001
